Methane metabolism - Macrococcus psychrotolerans
KEGG pathway mpsh00680
Organism: Macrococcus psychrotolerans (Prokaryotes > Bacteria > Bacilli > Macrococcus)
Derived from the reference map by orthology, which does not show that the pathway is active here.
Only part of this genome's gene assignments is listed here.
Class: Metabolism > Energy metabolism

[Formaldehyde assimilation, ribulose monophosphate pathway (module M00345, complete in this genome)]
1. D-Ribulose 5-phosphate + Formaldehyde <=> D-arabino-Hex-3-ulose 6-phosphate (R05338, EC 4.1.2.43). Catalysed by 3-hexulose-6-phosphate synthase: hxlA (QA539_00280).
2. D-arabino-Hex-3-ulose 6-phosphate <=> D-Fructose 6-phosphate (R05339, EC 5.3.1.27). Catalysed by 6-phospho-3-hexuloisomerase: hxlB (QA539_00275).
3. D-Fructose 6-phosphate => D-Fructose 1,6-bisphosphate. ATP + D-Fructose 6-phosphate <=> ADP + D-Fructose 1,6-bisphosphate (R00756, EC 2.7.1.11). Catalysed by 6-phosphofructokinase 1: pfkA (QA539_07145).
4. D-Fructose 1,6-bisphosphate <=> D-Glyceraldehyde 3-phosphate. D-Fructose 1,6-bisphosphate <=> Glycerone phosphate + D-Glyceraldehyde 3-phosphate (R01068, EC 4.1.2.13). Catalysed by fructose-bisphosphate aldolase, class II: QA539_09570.

[Further reactions]
Glycine => L-Serine. 5,10-Methylenetetrahydrofolate + Glycine + H2O <=> Tetrahydrofolate + L-Serine (R00945, EC 2.1.2.1). Catalysed by glycine hydroxymethyltransferase: glyA (QA539_09505).
2-Phospho-D-glycerate <=> Phosphoenolpyruvate. 2-Phospho-D-glycerate <=> Phosphoenolpyruvate + H2O (R00658, EC 4.2.1.11). Catalysed by enolase 1/2/3: eno (QA539_02920).
Oxaloacetate => (S)-Malate. (S)-Malate + NAD+ <=> Oxaloacetate + NADH + H+ (R00342, EC 1.1.1.37). Catalysed by malate dehydrogenase: mdh (QA539_07120).
Acetate <=> Acetyl phosphate. ATP + Acetate <=> ADP + Acetyl phosphate (R00315, EC 2.7.2.1). Catalysed by acetate kinase: QA539_07210.
Acetyl phosphate <=> Acetyl-CoA. Acetyl-CoA + Orthophosphate <=> CoA + Acetyl phosphate (R00230, EC 2.3.1.8). Catalysed by phosphate acetyltransferase: pta (QA539_09865).
Acetate <=> Acetyl-CoA. ATP + Acetate + CoA <=> AMP + Diphosphate + Acetyl-CoA (R00235, EC 6.2.1.1). Catalysed by acetyl-CoA synthetase: acsA (QA539_07335).
(2R)-3-Sulfolactate => 3-Sulfopyruvate. (2R)-3-Sulfolactate + NAD+ <=> 3-Sulfopyruvate + NADH + H+ (R07136, EC 1.1.1.37). Catalysed by malate dehydrogenase: mdh.
D-Fructose 1,6-bisphosphate => D-Fructose 6-phosphate. D-Fructose 1,6-bisphosphate + H2O <=> D-Fructose 6-phosphate + Orthophosphate (R00762, EC 3.1.3.11). Catalysed by fructose-1,6-bisphosphatase II: glpX (QA539_09555).
L-Serine => 5,10-Methylenetetrahydromethanopterin. L-Serine + 5,6,7,8-Tetrahydromethanopterin <=> 5,10-Methylenetetrahydromethanopterin + Glycine + H2O (R09099, EC 2.1.2.1). Catalysed by glycine hydroxymethyltransferase: glyA.
2-Phospho-D-glycerate <=> 3-Phospho-D-glycerate (R01518, EC 5.4.2.12). Catalysed by 2,3-bisphosphoglycerate-independent phosphoglycerate mutase: gpmI (QA539_02915).
Formate => CO2. Formate + NAD+ <=> H+ + CO2 + NADH (R00519, EC 1.17.1.9). Catalysed by formate dehydrogenase major subunit: fdhF (QA539_03980).
S-(Hydroxymethyl)glutathione => S-Formylglutathione. S-(Hydroxymethyl)glutathione + NAD+ <=> S-Formylglutathione + NADH + H+ (R06983, EC 1.1.1.284). Catalysed by S-(hydroxymethyl)glutathione dehydrogenase / alcohol dehydrogenase: QA539_07720.

[Modules complete in this genome]
Formaldehyde assimilation, ribulose monophosphate pathway (M00345)
